Triacylglycerol degradation in Bos grunniens

Class: Glycerolipid metabolism. Proteins placed by automatic annotation (unreviewed entries).

Member: triacylglycerol lipase (EC 3.1.1.3); hormone-sensitive lipase (EC 3.1.1.79). Genes: LIPE (A0A8B9XZD1)
  a triacylglycerol + H2O = a diacylglycerol + a fatty acid + H(+) [RHEA:12044]
  1-(9Z-octadecenoyl)-glycerol + H2O = glycerol + (9Z)-octadecenoate + H(+) [RHEA:38487]
  1,2,3-tri-(9Z-octadecenoyl)-glycerol + H2O = di-(9Z)-octadecenoylglycerol + (9Z)-octadecenoate + H(+) [RHEA:38575]
  2-(9Z-octadecenoyl)-glycerol + H2O = glycerol + (9Z)-octadecenoate + H(+) [RHEA:38491]
  1,2-di-(9Z-octadecenoyl)-glycerol + (9Z)-octadecenoate + H(+) = 1,2,3-tri-(9Z-octadecenoyl)-glycerol + H2O [RHEA:38379]
  2-(5Z,8Z,11Z,14Z-eicosatetraenoyl)-glycerol + H2O = glycerol + (5Z,8Z,11Z,14Z)-eicosatetraenoate + H(+) [RHEA:26132]
  1,2-di-(9Z-octadecenoyl)-sn-glycerol + H2O = (9Z-octadecenoyl)-glycerol + (9Z)-octadecenoate + H(+) [RHEA:39935]
  1,3-di-(9Z-octadecenoyl)-glycerol + H2O = 1-(9Z-octadecenoyl)-glycerol + (9Z)-octadecenoate + H(+) [RHEA:39939]
  2,3-di-(9Z)-octadecenoyl-sn-glycerol + H2O = 2-(9Z-octadecenoyl)-glycerol + (9Z)-octadecenoate + H(+) [RHEA:38383]
  1,2-di-(9Z-octadecenoyl)-glycerol + H2O = 2-(9Z-octadecenoyl)-glycerol + (9Z)-octadecenoate + H(+) [RHEA:38659]
  1-O-hexadecyl-2-acetyl-sn-glycerol + H2O = 1-O-hexadecyl-sn-glycerol + acetate + H(+) [RHEA:38563]
  cholesteryl (9Z-octadecenoate) + H2O = cholesterol + (9Z)-octadecenoate + H(+) [RHEA:33875]
  all-trans-retinyl hexadecanoate + H2O = all-trans-retinol + hexadecanoate + H(+) [RHEA:13933]
  a diacylglycerol + H2O = a monoacylglycerol + a fatty acid + H(+) [RHEA:32731]
  a monoacylglycerol + H2O = glycerol + a fatty acid + H(+) [RHEA:15245]
  1,2-di-(9Z-octadecenoyl)-glycerol + H2O = (9Z-octadecenoyl)-glycerol + (9Z)-octadecenoate + H(+) [RHEA:38455]
